Organism: Natronorubrum tibetense GA33. Proteins placed by automatic annotation (unreviewed entries).

Member: coenzyme F420-1:gamma-L-glutamate ligase (EC 6.3.2.34); coenzyme F420-0:L-glutamate ligase (EC 6.3.2.31). Genes: cofE (C496_04381, L9W5J2)
  oxidized coenzyme F420-1 + GTP + L-glutamate = oxidized coenzyme F420-2 + GDP + phosphate + H(+) [RHEA:30523]
  oxidized coenzyme F420-0 + GTP + L-glutamate = oxidized coenzyme F420-1 + GDP + phosphate + H(+) [RHEA:30555]
Member: 2-phospho-L-lactate guanylyltransferase (EC 2.7.7.68). Genes: cofC (C496_05637, L9W0E3)
  (2S)-2-phospholactate + GTP + H(+) = (2S)-lactyl-2-diphospho-5'-guanosine + diphosphate [RHEA:63424]
Member: 2-phospho-L-lactate transferase (EC 2.7.8.28). Genes: cofD (C496_01136, L9WCU0)
  (2S)-lactyl-2-diphospho-5'-guanosine + 7,8-didemethyl-8-hydroxy-5-deazariboflavin = oxidized coenzyme F420-0 + GMP + H(+) [RHEA:63444]
Other members. Genes: C496_11912 (L9VTG2)

Pathway: coenzyme F420 biosynthesis (cofactor biosynthesis) in Natronorubrum tibetense GA33.
